2060066.9 (emmamglass/ProbioticsAndWomensHealth): Starch and sucrose metabolism
Organism: Chimaeribacter arupi
20 reactions and 45 genes.
The model file names no subsystems; reactions are grouped by the subsystem or pathway that their identifiers have in BiGG, VMH, KEGG or MetaCyc, so a group may be only a fragment of its pathway.
Gene identifiers with a prefix, such as ttz:FHG85_07450, appear to be sequence matches in KEGG and can belong to other species.

- beta-D-Glucose 1-phosphate ⇌ beta-D-Glucose 6-phosphate in the cytosol. beta-D-Glucose 1-phosphate 1,6-phosphomutase (EC 5.4.2.6), encoded by ttz:FHG85_07450 or chrz:CO230_10465 or csj:CSK29544_02909 or csh:Closa_0870.
- Maltose + Protein N-pros-phosphohistidine ⇌ maltose-6-phosphate + Protein histidine in the cytosol. Protein-N(pai)-phosphohistidine:sugar N(pai)-phosphotransferase (EC 2.7.1.69), encoded by sers:SERRSCBI_10735 or enr:H650_14970 or eame:GXP68_03295 or smar:SM39_3061.
- H2O + maltose-6-phosphate ⇌ ALPHA-D-GLUCOSE + 6-O-phosphonato-alpha-D-glucopyranose in the cytosol. Maltose-6'-phosphate 6-phosphoglucohydrolase (EC 3.2.1.122), encoded by ebf:D782_0017.
- H2O + Sucrose ⇌ FRUCTOSE + ALPHA-D-GLUCOSE in the cytosol. R06088 (EC 3.2.1.20, 3.2.1.26, 3.2.1.48), encoded by ege:EM595_p0534 or sfw:WN53_01425 or bage:BADSM9389_13700 or yak:ACZ76_13825 or kpj:N559_3834 or gsr:GS3922_12440 or gwc:GWCH70_0704 or sna:Snas_3307.
- H2O + Maltose ⇌ 2 ALPHA-D-GLUCOSE in the cytosol. maltose glucohydrolase (EC 3.2.1.20), encoded by bage:BADSM9389_13700 or yak:ACZ76_13825 or gsr:GS3922_12440 or gwc:GWCH70_0704 or sna:Snas_3307.
- H2O + Trehalose 6-phosphate ⇌ ALPHA-D-GLUCOSE + 6-O-phosphonato-alpha-D-glucopyranose in the cytosol. Alpha,Alpha-Trehalose-6-Phosphate Phosphoglucohydrolase (EC 3.2.1.122), encoded by eame:GXP68_18990 or ebf:D782_2350 or ebf:D782_0017.
- ATP + FRUCTOSE ⇌ ADP + H+ + 6-O-phosphonato-beta-D-fructofuranose in the cytosol. Hexokinase (EC 2.7.1.1, 2.7.1.4), encoded by ege:EM595_p0531 or sers:SERRSCBI_04555 or gqu:AWC35_14485.
- Sucrose + Protein N-pros-phosphohistidine ⇌ 6-Phosphosucrose + Protein histidine in the cytosol. R06212 (EC 2.7.1.69), encoded by blab:EYS05_06370 or ege:EM595_p0533 or slq:M495_18830.
- 6-Phosphosucrose + H2O ⇌ D-Fructose + D-glucose-6-phosphate in the cytosol. Beta-Fructofuranosidase (EC 3.2.1.26), encoded by ege:EM595_p0534 or kpj:N559_3834.
- Phosphate + Sucrose ⇌ D-Fructose + Glucose-1-phosphate in the cytosol. Sucrose:Phosphate Alpha-D-Glucosyltransferase (EC 2.4.1.7), encoded by dori:FH5T_18340 or vbl:L21SP4_02131.
- Amylose + Glucose-1-phosphate ⇌ Starch + Phosphate in the cytosol. 1,4-alpha-D-Glucan:orthophosphate alpha-D-glucosyltransferase (EC 2.4.1.1), encoded by sfj:SAMEA4384070_4592 or raq:Rahaq2_0230 or pfu:PF1108 or slq:M495_23360 or sry:M621_24210.
- ATP + Glucose-1-phosphate → ADPglucose + PPi in the cytosol. Adenosine Diphosphate Glucose Pyrophosphorylase (EC 2.7.7.27), encoded by sfj:SAMEA4384070_4602.
- Glucose-1-phosphate + beta-D-Glucose → beta-Cellobiose + Phosphate in the cytosol. Cellobiose:Phosphate Alpha-D-Glucosyltransferase (EC 2.4.1.20), encoded by pkc:PKB_5472.
- H2O + 6-Phosphosucrose → Phosphate + Sucrose in the cytosol. Sucrose-Phosphatase (EC 3.1.3.24), encoded by nwr:E3U44_09995.
- TRHL + Protein N-pros-phosphohistidine ⇌ Trehalose 6-phosphate + Protein histidine in the cytosol. rxn11965 (EC 2.7.1.69), encoded by raq:Rahaq2_0554 or smar:SM39_3061.
- Trehalose 6-phosphate + H2O ⇌ TRHL + Phosphate in the cytosol. R06228 (EC 3.1.3.12), encoded by nod:FOH10_28950.
- H2O + TRHL ⇌ 2 D-Glucose in the cytosol. Alpha,Alpha-Trehalase (Vacuolar) (EC 3.2.1.28), encoded by palh:B1H58_18760.
- D-Glucoside + H2O ⇌ ROH + D-Glucose in the cytosol. D-Glucoside glucohydrolase (EC 3.2.1.21), encoded by now:GBF35_11770 or eame:GXP68_18910 or enc:ECL_02390 or plul:FOB45_06540 or noa:BKM31_32915.
- CELB + H2O ⇌ 2 beta-D-Glucose in the cytosol. Cellobiose Glucohydrolase (EC 3.2.1.21), encoded by now:GBF35_11770 or eame:GXP68_18910 or enc:ECL_02390 or plul:FOB45_06540 or noa:BKM31_32915.
- UDPglucuronate ⇌ UDPgalacturonate in the cytosol. UDP glucuronic epimerase (EC 5.1.3.6), encoded by deo:CAY53_10930 or pey:EE896_08740.

Genes: ttz:FHG85_07450, chrz:CO230_10465, csj:CSK29544_02909, csh:Closa_0870, nod:FOH10_28950, ege:EM595_p0534, kpj:N559_3834, sfw:WN53_01425, bage:BADSM9389_13700, yak:ACZ76_13825, gsr:GS3922_12440, gwc:GWCH70_0704, sna:Snas_3307, palh:B1H58_18760, sfj:SAMEA4384070_4592, raq:Rahaq2_0230, pfu:PF1108, slq:M495_23360, sry:M621_24210, sers:SERRSCBI_10735, enr:H650_14970, eame:GXP68_03295, smar:SM39_3061, blab:EYS05_06370, ege:EM595_p0533, slq:M495_18830, eame:GXP68_18990, ebf:D782_2350, ebf:D782_0017, now:GBF35_11770, eame:GXP68_18910, enc:ECL_02390, plul:FOB45_06540, noa:BKM31_32915, deo:CAY53_10930, pey:EE896_08740, raq:Rahaq2_0554, ege:EM595_p0531, sers:SERRSCBI_04555, gqu:AWC35_14485, sfj:SAMEA4384070_4602, pkc:PKB_5472, dori:FH5T_18340, vbl:L21SP4_02131, nwr:E3U44_09995